# Protein degradation > peptide tagging > Related-to-Ubiquitin (RUB/NEDD8)-anchor modification (neddylation) > RUB deconjugation of neddylated cullin > COP9 signalosome complex > CSN7 component

Organism: Galdieria sulphuraria
Source: MapMan bin assignment (Mercator4 X4, Ensembl Plants 39)

Genes assigned to this bin (1):
- Gasu_59910 (COP9 signalosome complex subunit 7)

Identifier: 19.4.3.7.1.7
Parent bin: Protein degradation > peptide tagging > Related-to-Ubiquitin (RUB/NEDD8)-anchor modification (neddylation) > RUB deconjugation of neddylated cullin > COP9 signalosome complex
